Pentose and glucuronate interconversions - Exiguobacterium marinum
KEGG pathway emm00040
Organism: Exiguobacterium marinum (Prokaryotes > Bacteria > Bacilli > Exiguobacterium)
Projected from a reference pathway through KEGG orthologs, so not all of it need apply to this organism.
Class: Metabolism > Carbohydrate metabolism

[Reactions]
* UDP-glucose <=> UDP-glucuronate. UDP-glucose + H2O + 2 NAD+ <=> UDP-glucuronate + 2 NADH + 2 H+ (R00286, EC 1.1.1.22). Catalysed by UDPglucose 6-dehydrogenase: PTI97_11365.
* D-Glucose 1-phosphate => UDP-glucose. UTP + D-Glucose 1-phosphate <=> Diphosphate + UDP-glucose (R00289, EC 2.7.7.9). Catalysed by UTP--glucose-1-phosphate uridylyltransferase: galU (PTI97_09900).
* D-Ribulose 5-phosphate <=> D-Xylulose 5-phosphate (R01529, EC 5.1.3.1). Catalysed by ribulose-phosphate 3-epimerase: rpe (PTI97_05445).
